L-lysine biosynthesis via DAP pathway in Gomphillus americanus

Class: Amino-acid biosynthesis. Proteins placed by automatic annotation (unreviewed entries).

Sub-pathway: (S)-tetrahydrodipicolinate from L-aspartate
Step 2 of 4: aspartate-semialdehyde dehydrogenase (EC 1.2.1.11). Genes: GOMPHAMPRED_007695 (A0A8H3I9M1)
  L-aspartate 4-semialdehyde + phosphate + NADP(+) = 4-phospho-L-aspartate + NADPH + H(+) [RHEA:24284]
